EMBL GEMs Streptomyces flavovariabilis NRRL B 16367: Pyruvate metabolism
Organism: Streptomyces flavovariabilis NRRL B 16367
9 reactions and 10 genes.
The model file names no subsystems; reactions are grouped by the subsystem or pathway that their identifiers have in BiGG, VMH, KEGG or MetaCyc, so a group may be only a fragment of its pathway.

- Acetate + ATP <-> Acetyl phosphate + ADP in the cytosol. Acetate kinase (EC 2.7.2.15), encoded by WP_031140796.1.
- Acetyl-CoA + Phosphate <-> Acetyl phosphate + CoA in the cytosol. Phosphotransacetylase (EC 2.3.1.8), encoded by WP_031140798.1.
- Acetate + ATP + CoA -> Acetyl-CoA + AMP + Diphosphate in the cytosol. Acetyl-CoA synthetase (EC 6.2.1.1), encoded by WP_031138768.1 or WP_031140413.1.
- Reduced glutathione + D-Lactaldehyde + NAD+ <-> H+ + (R)-S-Lactoylglutathione + NADH in the cytosol. D-Lactaldehyde NAD+ oxidoreductase (glutathione-formylating), encoded by WP_031136040.1.
- L-Lactate + 2 Ferricytochrome c -> Pyruvate + 2 Ferrocytochrome c C42H53FeN8O6S2 in the cytosol. L LACD, encoded by WP_031133642.1.
- H+ + Pyruvate -> Acetaldehyde + CO2 in the cytosol. Pyruvate decarboxylase (EC 4.1.1.1), encoded by WP_031141630.1.
- Acetaldehyde + H+ + NADH -> Ethanol + NAD+ in the cytosol. Alcohol dehydrogenase  reverse rxn  acetaldehyde   ethanol (EC 1.1.1.71), encoded by WP_031130603.1.
- Ethanol + NAD+ <-> Acetaldehyde + H+ + NADH in the cytosol. Alcohol dehydrogenase (ethanol) (EC 1.1.1.71), encoded by WP_031130603.1 or WP_031136040.1 or WP_031136270.1.
- H+ + Oxaloacetate -> CO2 + Pyruvate in the cytosol. Oxaloacetate decarboxylase (EC 4.1.1.3), encoded by WP_031131531.1.

Genes: WP_031140796.1, WP_031138768.1, WP_031140413.1, WP_031130603.1, WP_031136040.1, WP_031136270.1, WP_031133642.1, WP_031131531.1, WP_031140798.1, WP_031141630.1